# Glutathione metabolism - Subdoligranulum variabile
KEGG pathway svj00480
Organism: Subdoligranulum variabile (Prokaryotes > Bacteria > Clostridia > Subdoligranulum)
Projected from a reference pathway through KEGG orthologs, so not all of it need apply to this organism.
Class: Metabolism > Metabolism of other amino acids

## Reactions
* Cys-Gly => Glycine + L-Cysteine. Cys-Gly + H2O <=> L-Cysteine + Glycine (R00899, EC 3.4.13.-). Catalysed by dipeptidase D: NQ490_12705.
* R-S-Cysteinylglycine => S-Substituted L-cysteine + Glycine. R-S-Cysteinylglycine + H2O <=> S-Substituted L-cysteine + Glycine (R04951, EC 3.4.13.-). Catalysed by dipeptidase D: NQ490_12705.
* NADP+ => NADPH. Isocitrate + NADP+ <=> 2-Oxoglutarate + CO2 + NADPH + H+ (R00267, EC 1.1.1.42). Catalysed by isocitrate dehydrogenase: NQ490_09520.
* Putrescine => Spermidine. S-Adenosylmethioninamine + Putrescine <=> 5'-Methylthioadenosine + Spermidine (R01920, EC 2.5.1.16). Catalysed by spermidine synthase: speE (NQ490_06310).
* Cadaverine => Aminopropylcadaverine. S-Adenosylmethioninamine + Cadaverine <=> 5'-Methylthioadenosine + Aminopropylcadaverine (R08359, EC 2.5.1.16). Catalysed by spermidine synthase: speE.
